Pectin degradation in Aliiruegeria haliotis

Class: Glycan metabolism. Proteins placed by automatic annotation (unreviewed entries).

Sub-pathway: 2-dehydro-3-deoxy-D-gluconate from pectin
Step 4 of 5: 5-dehydro-4-deoxy-D-glucuronate isomerase (EC 5.3.1.17). Genes: kduI (CLV78_103312, A0A2T0RTD2), kduI (CLV78_101621, A0A2T0RZG9)
  5-dehydro-4-deoxy-D-glucuronate = 3-deoxy-D-glycero-2,5-hexodiulosonate [RHEA:23896]
